RNA polymerase - Pyrenophora teres
KEGG pathway pte03020
Organism: Pyrenophora teres (Eukaryotes > Fungi > Ascomycetes > Dothideomycetes)
The steps and any description are KEGG's general ones. This genome's genes are matched to them by orthology.
Class: Genetic Information Processing > Transcription

## Genes
- PTT_13304: hypothetical protein [K02999; EC 2.7.7.6]
- PTT_06530: DNA-directed RNA polymerase I subunit RPA12 [K03000]
- PTT_13920: DNA-directed RNA polymerase I subunit RPA43 [K03004]
- PTT_13811: DNA-directed RNA polymerase I subunit RPA49 [K03005]
- PTT_15561: hypothetical protein [K03006; EC 2.7.7.6]
- PTT_19937: DNA-directed RNA polymerases I, II, and III subunit RPABC5 [K03007]
- PTT_14569: DNA-directed RNA polymerase II subunit RPB11 [K03008]
- PTT_18070: DNA-directed RNA polymerases I, II, and III subunit RPABC4 [K03009]
- PTT_11005: hypothetical protein [K03010; EC 2.7.7.6]
- PTT_20284: DNA-directed RNA polymerase II subunit RPB3 [K03011]
- PTT_08920: DNA-directed RNA polymerase II subunit RPB4 [K03012]
- PTT_16482: DNA-directed RNA polymerases I, II, and III subunit RPABC1 [K03013]
- PTT_11419: DNA-directed RNA polymerases I, II, and III subunit RPABC2 [K03014]
- PTT_19733: DNA-directed RNA polymerase II subunit RPB7 [K03015]
- PTT_04001: DNA-directed RNA polymerases I, II, and III subunit RPABC3 [K03016]
- PTT_18537: DNA-directed RNA polymerase II subunit RPB9 [K03017]
- PTT_06631: hypothetical protein [K03018; EC 2.7.7.6]
- PTT_18169: DNA-directed RNA polymerase III subunit RPC11 [K03019]
- PTT_16250: DNA-directed RNA polymerases I and III subunit RPAC2 [K03020]
- PTT_17275: hypothetical protein [K03021; EC 2.7.7.6]
- PTT_12262: DNA-directed RNA polymerase III subunit RPC8 [K03022]
- PTT_10280: DNA-directed RNA polymerase III subunit RPC3 [K03023]
- PTT_06509: DNA-directed RNA polymerase III subunit RPC7 [K03024]
- PTT_13779: DNA-directed RNA polymerase III subunit RPC6 [K03025]
- PTT_10667: DNA-directed RNA polymerase III subunit RPC4 [K03026]
- PTT_10544: DNA-directed RNA polymerases I and III subunit RPAC1 [K03027]
- PTT_17771: DNA-directed RNA polymerase III subunit RPC5 [K14721]
